Organism: Nocardioides pocheonensis. Proteins placed by automatic annotation (unreviewed entries).

Other members. Genes: EFL26_04055 (A0A3N0GWH2)

Pathway: acetoin degradation (ketone degradation) in Nocardioides pocheonensis.
